# Sulfur relay system - Psychroflexus sp. ALD_RP9
KEGG pathway psyd04122
Organism: Psychroflexus sp. ALD_RP9 (Prokaryotes > Bacteria > Bacteroidota > Psychroflexus)
Derived from the reference map by orthology, which does not show that the pathway is active here.
Only part of this genome's gene assignments is listed here.
Class: Genetic Information Processing > Folding, sorting and degradation

[Genes]
  mnmA (IMZ30_02660): tRNA 2-thiouridine(34) synthase MnmA [K00566; EC 2.8.1.13]
  IMZ30_01910: cysteine desulfurase [K04487; EC 2.8.1.7]
